A KEGG organism pathway
Organism: Burkholderia mallei NCTC 10247 (Prokaryotes > Bacteria > Betaproteobacteria > Burkholderia)
The steps and any description are KEGG's general ones. This genome's genes are matched to them by orthology.

## Reactions
* Feruloyl-CoA => 4-Hydroxy-3-methoxyphenyl-beta-hydroxypropanoyl-CoA. Feruloyl-CoA + H2O <=> 4-Hydroxy-3-methoxyphenyl-beta-hydroxypropanoyl-CoA (R05772, EC 4.1.2.61). Catalysed by feruloyl-CoA hydratase/lyase: BM44_4790.
* 4-Hydroxy-3-methoxyphenyl-beta-hydroxypropanoyl-CoA <=> 4-Hydroxy-3-methoxy-benzaldehyde + Acetyl-CoA (R05773, EC 4.1.2.61). Catalysed by feruloyl-CoA hydratase/lyase: BM44_4790.

Name of this pathway: Biosynthesis of various alkaloids - Burkholderia mallei NCTC 10247
KEGG pathway bmaz00996
Class: Metabolism > Biosynthesis of other secondary metabolites
